Organism: Brassica juncea

Inferred computationally, by protein orthology, from the curated rice pathway; names of forms and residue numbers follow that pathway's proteins.

Steps in order:

Step 1. threonine ammonia-lyase
L-Thr => 2OBUTA + NH3
Compartment: cytosol
Enzyme or catalyst: Homologues of cysteine synthase (LOC_OS03G50510.1), threonine deaminase activity (EC 4.3.1.19)
Where:
  L-Thr = L-threonine zwitterion
  2OBUTA = 2-oxobutanoate
  Homologues of cysteine synthase (LOC_OS03G50510.1) = any of BjuB07g48160S, BjuA05g33650S, BjuB01g05170S, BjuA03g27720S, BjuB03g39670S, BjuA01g03610S
Followed by: step 2

Step 2. acetolactate synthase
2OBUTA + PYR => 2-aceto-2-hydroxy-butyrate + CO2
Compartment: cytosol
Enzyme or catalyst: acetolactate synthase, acetolactate synthase activity (EC 2.2.1.6)
Where:
  PYR = pyruvate
  2-aceto-2-hydroxy-butyrate = (S)-2-acetyl-2-hydroxybutanoic acid
  acetolactate synthase = any of BjuB05g43520S, Homologues of ACT domain containing protein (LOC_OS02G39570.1), Homologues of Indole-3-pyruvic acid decarboxylase (LOC_OS07G49250.1), BjuB05g40670S, Homologues of tartronate-semialdehyde synthase
  Homologues of ACT domain containing protein (LOC_OS02G39570.1) = any of BjuB05g43520S, BjuB01g40590S, BjuA04g20370S
  Homologues of Indole-3-pyruvic acid decarboxylase (LOC_OS07G49250.1) = any of BjuB02g48090S, BjuB07g48620S, BjuA02g40700S, BjuA01g03150S, BjuB05g36380S, BjuB02g27940S
  Homologues of tartronate-semialdehyde synthase = any of BjuB02g48090S, BjuB07g48620S, BjuA02g40700S, BjuA01g03150S, BjuB05g36380S, BjuB02g27940S
Followed by: step 3

Step 3. ketol-acid reductoisomerase
2-aceto-2-hydroxy-butyrate + NADPH + H+ => 2,3-dihydroxy-3-methylvalerate + NADP+
Compartment: cytosol
Enzyme or catalyst: Homologues of ketol-acid reductoisomerase (LOC_OS05G49800.1), ketol-acid reductoisomerase activity (EC 1.1.1.86)
Where:
  2,3-dihydroxy-3-methylvalerate = (2R,3R)-2,3-dihydroxy-3-methylpentanoic acid
  Homologues of ketol-acid reductoisomerase (LOC_OS05G49800.1) = any of BjuA07g20410S, BjuB06g11600S, BjuA04g02160S, BjuA09g16040S, BjuUnng05530S, BjuB06g04750S
Followed by: step 4

Step 4. dihydroxy-acid dehydratase
2,3-dihydroxy-3-methylvalerate => 2-keto-3-methyl-valerate + H2O
Compartment: cytosol
Enzyme or catalyst: Homologues of dihydroxy-acid dehydratase (LOC_OS08G44530.1), dihydroxy-acid dehydratase activity (EC 4.2.1.9)
Where:
  2-keto-3-methyl-valerate = (S)-3-methyl-2-oxovaleric acid
  Homologues of dihydroxy-acid dehydratase (LOC_OS08G44530.1) = any of BjuB07g39760S, BjuA01g13850S, BjuB01g19340S, BjuA07g07160S
Followed by: step 5

Step 5. branched-chain amino acid aminotransferase
2-keto-3-methyl-valerate + L-Glu => L-Ile + 2OG
Compartment: cytosol
Enzyme or catalyst: Homologues of cytokinin-O-glucosyltransferase 2 (LOC_OS04G25800.1), branched-chain-amino-acid:2-oxoglutarate transaminase activity (EC 2.6.1.42)
Where:
  L-Glu = L-glutamate(1-)
  L-Ile = L-isoleucine zwitterion
  2OG = 2-oxoglutarate(2-)
  Homologues of cytokinin-O-glucosyltransferase 2 (LOC_OS04G25800.1) = any of BjuA01g23200S, BjuB08g10320S, BjuA06g27130S, BjuB05g23410S

Members (30): BjuA01g03150S, BjuA01g03610S, BjuA01g13850S, BjuA01g23200S, BjuA02g40700S, BjuA03g27720S, BjuA04g02160S, BjuA04g20370S, BjuA05g33650S, BjuA06g27130S, BjuA07g07160S, BjuA07g20410S, BjuA09g16040S, BjuB01g05170S, BjuB01g19340S, BjuB01g40590S, BjuB02g27940S, BjuB02g48090S, BjuB03g39670S, BjuB05g23410S, BjuB05g36380S, BjuB05g40670S, BjuB05g43520S, BjuB06g04750S, BjuB06g11600S, BjuB07g39760S, BjuB07g48160S, BjuB07g48620S, BjuB08g10320S, BjuUnng05530S

These steps make up the pathway: Isoleucine biosynthesis from threonine
Plant Reactome R-BJU-1119460; GO: L-isoleucine biosynthetic process (GO:1901705)

Parent pathway: Amino acid biosynthesis